Pathway: Flagellar assembly - Mycolicibacterium phocaicum
KEGG pathway mphu02040
Organism: Mycolicibacterium phocaicum (Prokaryotes > Bacteria > Actinomycetota > Mycolicibacterium)
Derived from the reference map by orthology, which does not show that the pathway is active here.
Class: Cellular Processes > Cell motility

[Genes]
MPHO_07130: ABC transporter substrate-binding protein [K02424]
MPHO_12330: hypothetical protein [K03086]
